# Teichoic acid biosynthesis - Breznakiella homolactica
KEGG pathway bhc00552
Organism: Breznakiella homolactica (Prokaryotes > Bacteria > Spirochaetota > Breznakiella)
Projected from a reference pathway through KEGG orthologs, so not all of it need apply to this organism.
Class: Metabolism > Glycan biosynthesis and metabolism

Teichoic acids (TAs) are a class of cell surface glycopolymers found in the cell wall of Gram-positive bacteria. They are anionic polymers consisting of glycerol phosphate (GroP) or ribitol phosphate (RboP) repeat units linked by phosphodiester bonds. There are two types of teichoic acids: wall teichoic acid (WTA), which is attached to peptidoglycan by a disaccharide linkage unit, and lipoteichoic acid (LTA), which is attached to the plasma membrane by the Glc-DAG anchor. The repat units of both WTA and LTA may further be modified by glycosyl residues and/or D-alanine esters, generating structural variations.

Reactions:
di-trans,poly-cis-Undecaprenyl diphosphate => di-trans,poly-cis-Undecaprenyl phosphate. di-trans,poly-cis-Undecaprenyl diphosphate + H2O <=> di-trans,poly-cis-Undecaprenyl phosphate + Orthophosphate (R05627, EC 3.6.1.27). Catalysed by undecaprenyl-diphosphatase: JFL75_02700.
UDP-N-acetyl-D-glucosamine + di-trans,poly-cis-Undecaprenyl phosphate => N-Acetyl-alpha-D-glucosaminyl-diphospho-ditrans,octacis-undecaprenol. UDP-N-acetyl-D-glucosamine + di-trans,poly-cis-Undecaprenyl phosphate <=> N-Acetyl-alpha-D-glucosaminyl-diphospho-ditrans,octacis-undecaprenol + UMP (R12859, EC 2.7.8.33). Catalysed by UDP-GlcNAc:undecaprenyl-phosphate/decaprenyl-phosphate GlcNAc-1-phosphate transferase: JFL75_13785.
N-Acetyl-alpha-D-glucosaminyl-diphospho-ditrans,octacis-undecaprenol + UDP-N-acetyl-D-mannosamine => N-Acetyl-beta-D-mannosaminyl-(1->4)-N-acetyl-alpha-D-glucosaminyl-diphospho-ditrans,octacis-undecaprenol. UDP-N-acetyl-D-mannosamine + N-Acetyl-alpha-D-glucosaminyl-diphospho-ditrans,octacis-undecaprenol <=> N-Acetyl-beta-D-mannosaminyl-(1->4)-N-acetyl-alpha-D-glucosaminyl-diphospho-ditrans,octacis-undecaprenol + UDP (R06129, EC 2.4.1.187). Catalysed by N-acetylglucosaminyldiphosphoundecaprenol N-acetyl-beta-D-mannosaminyltransferase: JFL75_01785.
UDP-D-glucose + 1,2-Diacyl-sn-glycerol => alpha-Glc-DAG. UDP-D-glucose + 1,2-Diacyl-sn-glycerol <=> UDP + alpha-Glc-DAG (R12902, EC 2.4.1.337). Catalysed by 1,2-diacylglycerol 3-alpha-glucosyltransferase: JFL75_15545.

Other genes on the map:
JFL75_09560: LCP family protein [K01005; EC 2.7.8.-]
